4 hydroxyphenylacetate catabolism in Arthrobacter globiformis NBRC 12137
Subsystem of EMBL GEMs Arthrobacter globiformis NBRC 12137, a genome-scale metabolic model of Arthrobacter globiformis NBRC 12137. It holds 7 reactions and 9 genes.
The model file names no subsystems; reactions are grouped by the subsystem or pathway that their identifiers have in BiGG, VMH, KEGG or MetaCyc, so a group may be only a fragment of its pathway.

- FADH2 + O2 + 4-Hydroxyphenylacetate -> FAD + H2O + 3-4-Dihydroxyphenylacetate in the cytosol. 4 hydroxyphenylacetate 3 monooxygenase FADH2 (EC 1.14.14.9), encoded by WP_003803418.1 or hpaB [WP_003805862_1].
- O2 + 3-4-Dihydroxyphenylacetate -> H+ + 2-Hydroxy-5-carboxymethylmuconate-Semialdehyde in the cytosol. 3 4 dihydroxyphenylacetate 2 3 dioxygenase (EC 1.13.11.15), no gene assigned.
- H2O + NAD+ + 2-Hydroxy-5-carboxymethylmuconate-Semialdehyde -> 2 H+ + NADH + 5-Carboxymethyl-2-hydroxymuconate in the cytosol. 4 carboxy 2 hydroxymuconate 6 semialdehyde dehydrogenase (EC 1.2.1.60), encoded by hpaE [WP_003799441_1] or ARGLB_RS09155 [WP_003801436_1].
- H+ + NADH + O2 + 4-Hydroxyphenylacetate -> H2O + NAD+ + 3-4-Dihydroxyphenylacetate in the cytosol. 4 hydroxyphenylacetate 3 monooxygenase nadh (EC 1.14.14.9), encoded by WP_003803418.1 or hpaB [WP_003805862_1] or WP_085929211.1 or (ARGLB_RS00110 [WP_003797487_1] and hpaB [WP_003805862_1]).
- H+ + 5-Carboxy-2-oxohept-3-enedioate -> CO2 + 2-Hydroxyhepta-2-4-dienedioate in the cytosol. 5 carboxy 2 oxohept 3 enedioate decarboxylation, encoded by ARGLB_RS18600 [WP_003805492_1].
- H2O + 2-Hydroxyhepta-2-4-dienedioate -> 4-Hydroxy-2-ketopimelate in the cytosol. 2hh24dd hydratase, encoded by hpaH [WP_003799448_1].
- 4-Hydroxy-2-ketopimelate -> Pyruvate + Succinic semialdehyde in the cytosol. 4h2kpi Lyase (EC 4.1.2.52), encoded by WP_043417890.1.